Organism: Patagioenas fasciata monilis. Proteins placed by automatic annotation (unreviewed entries).

Other members. Genes: ACACB (AV530_018443, A0A1V4JRY2), ACACA (AV530_003295, A0A1V4K3L5)

Pathway: malonyl-CoA biosynthesis (lipid metabolism) in Patagioenas fasciata monilis.
